Folate Metabolism in Paracoccus alkenifer DSM 11593
Subsystem of EMBL GEMs Paracoccus alkenifer DSM 11593, a genome-scale metabolic model of Paracoccus alkenifer DSM 11593. It holds 11 reactions and 9 genes.
The model file names no subsystems; reactions are grouped by the subsystem or pathway that their identifiers have in BiGG, VMH, KEGG or MetaCyc, so a group may be only a fragment of its pathway.

reaction | equation | compartment | EC | gene rule | PMID
Glycolaldehyde dehydrogenase | Glycolaldehyde + H2O + NAD+ → Glycolate + 2 H+ + NADH | cytosol | 1.2.1.21 | WP_090846044.1 | -
2-amino-4-hydroxy-6-hydroxymethyldihydropteridine diphosphokinase | ATP + 2 Amino 4 hydroxy 6 hydroxymethyl 7 8 dihydropteridine → AMP + H+ + 2 Amino 4 hydroxy 6 hydroxymethyl 7 8 dihydropteridine diphosphate | cytosol | - | WP_090848285.1 | -
Dihydropteroate synthase | 4-Aminobenzoate + 2 Amino 4 hydroxy 6 hydroxymethyl 7 8 dihydropteridine diphosphate → Dihydropteroate + Diphosphate | cytosol | 2.5.1.15 | WP_090848284.1 | -
Methylenetetrahydrofolate dehydrogenase (NADP) | 5,10-Methylenetetrahydrofolate + NADP+ ⇌ 5,10-Methenyltetrahydrofolate + NADPH | cytosol | 1.5.1.5 | WP_090848013.1 | -
Methenyltetrahydrofolate cyclohydrolase | H2O + 5,10-Methenyltetrahydrofolate ⇌ 10-Formyltetrahydrofolate + H+ | cytosol | 3.5.4.9 | WP_090848013.1 or WP_090848804.1 | -
Formyltetrahydrofolate deformylase | 10-Formyltetrahydrofolate + H2O → Formate + H+ + 5,6,7,8-Tetrahydrofolate | cytosol | 3.5.1.10 | WP_090848396.1 | -
Formate-tetrahydrofolate ligase | ATP + Formate + 5,6,7,8-Tetrahydrofolate → 10-Formyltetrahydrofolate + ADP + Phosphate | cytosol | 6.3.4.3 | WP_090848804.1 | -
Tetrahydrofolate aminomethyltransferase | H2O + 5,10-Methenyltetrahydrofolate → 5-Formyltetrahydrofolate + H+ | cytosol | 2.1.2.10 | WP_090847047.1 | -
Aminomethyltransferase | 5-Formyltetrahydrofolate + H+ → H2O + 5,10-Methenyltetrahydrofolate | cytosol | 2.1.2.10 | WP_090848806.1 | -
5,10-methylenetetrahydrofolate reductase (NADH) | 2 H+ + 5,10-Methylenetetrahydrofolate + NADH → 5-Methyltetrahydrofolate + NAD+ | cytosol | 1.5.1.20 | WP_090848143.1 | -
5,10-methylenetetrahydrofolate reductase (NADH) | H+ + 5,10-Methylenetetrahydrofolate + NADH → 5-Methyltetrahydrofolate + NAD+ | cytosol | 1.5.1.20 | WP_090848143.1 | -

Genes: WP_090848284.1, WP_090848806.1, WP_090848396.1, WP_090848804.1, WP_090846044.1, WP_090848285.1, WP_090848013.1, WP_090848143.1, WP_090847047.1